Organism: Rahnella woolbedingensis. Proteins placed by automatic annotation (unreviewed entries).

Sub-pathway: D-ribose 5-phosphate from D-ribulose 5-phosphate (non-oxidative stage)
Step 1 of 1: ribose-5-phosphate isomerase (EC 5.3.1.6). Genes: rpiA (D6C13_17780, A0A419N5R2)
  aldehydo-D-ribose 5-phosphate = D-ribulose 5-phosphate [RHEA:14657]

Sub-pathway: D-glyceraldehyde 3-phosphate and beta-D-fructose 6-phosphate from D-ribose 5-phosphate and D-xylulose 5-phosphate (non-oxidative stage)
Step 2 of 3: transaldolase (EC 2.2.1.2). Genes: tal (D6C13_09435, A0A419NAV9), tal (D6C13_04765, A0A419NCH7)
  D-sedoheptulose 7-phosphate + D-glyceraldehyde 3-phosphate = D-erythrose 4-phosphate + beta-D-fructose 6-phosphate [RHEA:17053]

Sub-pathway: D-ribulose 5-phosphate from D-glucose 6-phosphate (oxidative stage)
Step 1 of 3: glucose-6-phosphate dehydrogenase (NADP(+)) (EC 1.1.1.49); glucose-6-phosphate dehydrogenase [NAD(P)(+)] (EC 1.1.1.363). Genes: zwf (D6C13_02090, A0A419NEH2)
  D-glucose 6-phosphate + NADP(+) = 6-phospho-D-glucono-1,5-lactone + NADPH + H(+) [RHEA:15841]
Step 2 of 3: 6-phosphogluconolactonase (EC 3.1.1.31). Genes: pgl (D6C13_15995, A0A419N6T2)
  6-phospho-D-glucono-1,5-lactone + H2O = 6-phospho-D-gluconate + H(+) [RHEA:12556]
Step 3 of 3: phosphogluconate dehydrogenase (NADP(+)-dependent, decarboxylating) (EC 1.1.1.44). Genes: gndA (D6C13_01265, A0A419NE42)
  6-phospho-D-gluconate + NADP(+) = D-ribulose 5-phosphate + CO2 + NADPH [RHEA:10116]

Pathway: pentose phosphate pathway (carbohydrate degradation) in Rahnella woolbedingensis.
